Organism: Gossypium raimondii
Source: PlantGSEA

Genes (10):
- Gorai.001G086800
- Gorai.003G030400
- Gorai.004G039600
- Gorai.005G059100
- Gorai.006G187900
- Gorai.007G138500
- Gorai.008G290000
- Gorai.009G149500
- Gorai.009G314700
- Gorai.010G229200

Gene list: MIRBASE_MIR8639
Predicted targets of miR8639
